# CFH
Organism: Canis lupus familiaris

Receptors in cell-cell communication lists:
1. ITGAM: listed by ConnectomeDB2025; inferred from the human pair; PMID 9558116
2. ITGB2: listed by ConnectomeDB2025; inferred from the human pair; PMID 9558116
3. SELL: listed by ConnectomeDB2025; inferred from the human pair; PMID 10377245